A KEGG organism pathway
Organism: Gallibacterium salpingitidis (Prokaryotes > Bacteria > other Gammaproteobacteria > Gallibacterium)
Derived from the reference map by orthology, which does not show that the pathway is active here.

## Reactions
* sn-Glycerol 3-phosphate => 1-Acyl-sn-glycerol 3-phosphate. sn-Glycerol 3-phosphate + Acyl-CoA <=> 1-Acyl-sn-glycerol 3-phosphate + CoA (R00851, EC 2.3.1.15). Catalysed by glycerol-3-phosphate O-acyltransferase: plsB (NYR30_02020).
* 1-Acyl-sn-glycerol 3-phosphate => Phosphatidate. Phosphatidate + CoA <=> 1-Acyl-sn-glycerol 3-phosphate + Acyl-CoA (R02241, EC 2.3.1.51). Catalysed by 1-acyl-sn-glycerol-3-phosphate acyltransferase: NYR30_08540.
* Glycerol => sn-Glycerol 3-phosphate. ATP + Glycerol <=> ADP + sn-Glycerol 3-phosphate (R00847, EC 2.7.1.30). Catalysed by glycerol kinase: glpK (NYR30_09735).
* Acyl phosphate + sn-Glycerol 3-phosphate => 1-Acyl-sn-glycerol 3-phosphate. Acyl phosphate + sn-Glycerol 3-phosphate <=> 1-Acyl-sn-glycerol 3-phosphate + Orthophosphate (R12241, EC 2.3.1.275). Catalysed by acyl phosphate:glycerol-3-phosphate acyltransferase: plsY (NYR30_06110).
* 1,2-Diacyl-sn-glycerol => Phosphatidate. ATP + 1,2-Diacyl-sn-glycerol <=> ADP + Phosphatidate (R02240, EC 2.7.1.107). Catalysed by diacylglycerol kinase (ATP): NYR30_13435.
* Digalactosyl-diacylglycerol => 1,2-Diacyl-3-beta-D-galactosyl-sn-glycerol. Digalactosyl-diacylglycerol + H2O <=> 1,2-Diacyl-3-beta-D-galactosyl-sn-glycerol + D-Galactose (R04470, EC 3.2.1.22). Catalysed by alpha-galactosidase: NYR30_12200.
* Glycerone => Glycerone phosphate. Phosphoenolpyruvate + Glycerone <=> Pyruvate + Glycerone phosphate (R01012, EC 2.7.1.121). Catalysed by phosphoenolpyruvate---glycerone phosphotransferase subunit DhaK: NYR30_00965; phosphoenolpyruvate---glycerone phosphotransferase subunit DhaL: dhaL (NYR30_00970).
* D-Glycerate => 2-Phospho-D-glycerate. D-Glycerate + ATP <=> 2-Phospho-D-glycerate + ADP (R08572, EC 2.7.1.165). Catalysed by glycerate 2-kinase: NYR30_03795.
* Acyl-[acyl-carrier protein] => Acyl phosphate. Acyl-[acyl-carrier protein] + Orthophosphate <=> Acyl phosphate + Acyl-carrier protein (R12240, EC 2.3.1.274). Catalysed by phosphate acyltransferase: plsX (NYR30_11110).

The pathway described above: Glycerolipid metabolism - Gallibacterium salpingitidis
KEGG pathway gss00561
Class: Metabolism > Lipid metabolism
